RNA degradation - Campylobacter rectus
KEGG pathway crx03018
Organism: Campylobacter rectus (Prokaryotes > Bacteria > Campylobacterota > Campylobacter)
Genes are placed on KEGG's reference pathway by orthology. The organism may not use every step.
Class: Genetic Information Processing > Folding, sorting and degradation

[Genes]
- rppH (CRECT_0920): RNA pyrophosphohydrolase [K08311; EC 3.6.1.-]
- eno (CRECT_0187): enolase [K01689; EC 4.2.1.11]
- pnp (CRECT_0477): polynucleotide phosphorylase [K00962; EC 2.7.7.8]
- rnr (CRECT_0903): ribonuclease R [K12573; EC 3.1.13.1]
- rho (CRECT_1723): transcription termination factor [K03628]
- CRECT_0878: ribonuclease Y [K18682; EC 3.1.-.-]
- CRECT_0024: mRNA degradation ribonuclease J1/J2 (metallo-beta-lactamase superfamily) [K12574; EC 3.1.-.-]
- dnaK (CRECT_1420): DnaK system heat shock chaperone [K04043]
- groEL (CRECT_0829): 60 kD chaperonin (cpn60) [K04077; EC 5.6.1.7]
- ppk (CRECT_0781): polyphosphate kinase [K00937; EC 2.7.4.1]
- ppk2 (CRECT_1391): polyphosphate kinase 2 [K22468; EC 2.7.4.34]
